One subsystem of EMBL GEMs Pseudarcicella hirudinis E92 LMG 26720 CCM 7988, a genome-scale metabolic model of Pseudarcicella hirudinis E92 LMG 26720 CCM 7988: 5 reactions and 5 genes.
The model file names no subsystems; reactions are grouped by the subsystem or pathway that their identifiers have in BiGG, VMH, KEGG or MetaCyc, so a group may be only a fragment of its pathway.

- Acetate + ATP + CoA → Acetyl-CoA + AMP + Diphosphate in the cytosol. Acetyl-CoA synthetase (EC 6.2.1.1), encoded by WP_092011999.1 or WP_092019256.1.
- Ethanol + NAD+ ⇌ Acetaldehyde + H+ + NADH in the cytosol. Alcohol dehydrogenase (ethanol) (EC 1.1.1.71), encoded by WP_092018210.1.
- FAD + L-Malate → FADH2 + Oxaloacetate in the cytosol. (S)-Malate:(acceptor) oxidoreductase (EC 1.1.5.4), encoded by WP_092018419.1.
- Reduced glutathione + D-Lactaldehyde + NAD+ ⇌ H+ + (R)-S-Lactoylglutathione + NADH in the cytosol. D-Lactaldehyde NAD+ oxidoreductase (glutathione-formylating), encoded by WP_092018210.1.
- D-Lactate + NAD+ ⇌ H+ + NADH + Pyruvate in the cytosol. D-lactate dehydrogenase (EC 1.1.1.28), encoded by WP_092017275.1.

Genes: WP_092011999.1, WP_092019256.1, WP_092018210.1, WP_092018419.1, WP_092017275.1

Subsystem: Pyruvate metabolism